Nitrotoluene degradation - Pseudomonas phenolilytica
KEGG pathway pphn00633
Organism: Pseudomonas phenolilytica (Prokaryotes > Bacteria > other Gammaproteobacteria > Pseudomonas)
Projected from a reference pathway through KEGG orthologs, so not all of it need apply to this organism.
Class: Metabolism > Xenobiotics biodegradation and metabolism

## Reactions
- Trinitrotoluene => 4-Hydroxylamino-2,6-dinitrotoluene. Trinitrotoluene + 2 NADPH + 2 H+ <=> 4-Hydroxylamino-2,6-dinitrotoluene + 2 NADP+ + H2O (R08014, EC 1.-.-.-). Catalysed by N-ethylmaleimide reductase: HU825_14545.
- Trinitrotoluene => 4-Hydroxylamino-2,6-dinitrotoluene. Trinitrotoluene + 2 NADH + 2 H+ <=> 4-Hydroxylamino-2,6-dinitrotoluene + 2 NAD+ + H2O (R08017, EC 1.-.-.-). Catalysed by N-ethylmaleimide reductase: HU825_14545.
- Trinitrotoluene => 2-Hydroxylamino-4,6-dinitrotoluene. Trinitrotoluene + 2 NADH + 2 H+ <=> 2-Hydroxylamino-4,6-dinitrotoluene + 2 NAD+ + H2O (R08042, EC 1.-.-.-). Catalysed by N-ethylmaleimide reductase: HU825_14545.
